Organism: Domibacillus mangrovi. Proteins placed by automatic annotation (unreviewed entries).

Sub-pathway: IMP from 5-formamido-1-(5-phospho-D-ribosyl)imidazole-4-carboxamide
Step 1 of 1: IMP cyclohydrolase (EC 3.5.4.10); phosphoribosylaminoimidazolecarboxamide formyltransferase (EC 2.1.2.3). Genes: purH (BLL40_12390, A0A1Q5P1Q9)
  IMP + H2O = 5-formamido-1-(5-phospho-D-ribosyl)imidazole-4-carboxamide [RHEA:18445]
  (6R)-10-formyltetrahydrofolate + 5-amino-1-(5-phospho-beta-D-ribosyl)imidazole-4-carboxamide = 5-formamido-1-(5-phospho-D-ribosyl)imidazole-4-carboxamide + (6S)-5,6,7,8-tetrahydrofolate [RHEA:22192]

Sub-pathway: N(1)-(5-phospho-D-ribosyl)glycinamide from 5-phospho-alpha-D-ribose 1-diphosphate
Step 1 of 2: amidophosphoribosyltransferase (EC 2.4.2.14). Genes: purF (BLL40_12405, A0A1Q5P1R1)
  5-phospho-beta-D-ribosylamine + L-glutamate + diphosphate = 5-phospho-alpha-D-ribose 1-diphosphate + L-glutamine + H2O [RHEA:14905]
Step 2 of 2: phosphoribosylamine--glycine ligase (EC 6.3.4.13). Genes: purD (BLL40_12385, A0A1Q5P1J8)
  5-phospho-beta-D-ribosylamine + glycine + ATP = N(1)-(5-phospho-beta-D-ribosyl)glycinamide + ADP + phosphate + H(+) [RHEA:17453]

Sub-pathway: N(2)-formyl-N(1)-(5-phospho-D-ribosyl)glycinamide from N(1)-(5-phospho-D-ribosyl)glycinamide (10-formyl THF route)
Step 1 of 1: phosphoribosylglycinamide formyltransferase 1 (EC 2.1.2.2). Genes: purN (BLL40_12395, A0A1Q5P1J1)
  N(1)-(5-phospho-beta-D-ribosyl)glycinamide + (6R)-10-formyltetrahydrofolate = N(2)-formyl-N(1)-(5-phospho-beta-D-ribosyl)glycinamide + (6S)-5,6,7,8-tetrahydrofolate + H(+) [RHEA:15053]

Sub-pathway: N(2)-formyl-N(1)-(5-phospho-D-ribosyl)glycinamide from N(1)-(5-phospho-D-ribosyl)glycinamide (formate route)
Step 1 of 1: phosphoribosylglycinamide formyltransferase 2 (EC 6.3.1.21). Genes: purT (BLL40_08355, A0A1Q5P3G6)
  N(1)-(5-phospho-beta-D-ribosyl)glycinamide + formate + ATP = N(2)-formyl-N(1)-(5-phospho-beta-D-ribosyl)glycinamide + ADP + phosphate + H(+) [RHEA:24829]

Sub-pathway: 5-amino-1-(5-phospho-D-ribosyl)imidazole from N(2)-formyl-N(1)-(5-phospho-D-ribosyl)glycinamide
Step 1 of 2: phosphoribosylformylglycinamidine synthase (EC 6.3.5.3). Genes: purS (BLL40_12420, A0A1Q5P1J0), purL (BLL40_12410, A0A1Q5P1V5)
  N(2)-formyl-N(1)-(5-phospho-beta-D-ribosyl)glycinamide + L-glutamine + ATP + H2O = 2-formamido-N(1)-(5-O-phospho-beta-D-ribosyl)acetamidine + L-glutamate + ADP + phosphate + H(+) [RHEA:17129]
Step 1 of 2: phosphoribosylformylglycinamidine synthase (EC 6.3.5.3); glutaminase (EC 3.5.1.2). Genes: purQ (BLL40_12415, A0A1Q5P1R4)
  N(2)-formyl-N(1)-(5-phospho-beta-D-ribosyl)glycinamide + L-glutamine + ATP + H2O = 2-formamido-N(1)-(5-O-phospho-beta-D-ribosyl)acetamidine + L-glutamate + ADP + phosphate + H(+) [RHEA:17129]
  L-glutamine + H2O = L-glutamate + NH4(+) [RHEA:15889]
Step 2 of 2: phosphoribosylformylglycinamidine cyclo-ligase (EC 6.3.3.1). Genes: purM (BLL40_12400, A0A1Q5P1H3)
  2-formamido-N(1)-(5-O-phospho-beta-D-ribosyl)acetamidine + ATP = 5-amino-1-(5-phospho-beta-D-ribosyl)imidazole + ADP + phosphate + H(+) [RHEA:23032]

Sub-pathway: 5-amino-1-(5-phospho-D-ribosyl)imidazole-4-carboxylate from 5-amino-1-(5-phospho-D-ribosyl)imidazole (N5-CAIR route)
Step 1 of 2: 5-(carboxyamino)imidazole ribonucleotide synthase (EC 6.3.4.18). Genes: purK (BLL40_12435, A0A1Q5P1K5)
  5-amino-1-(5-phospho-beta-D-ribosyl)imidazole + hydrogencarbonate + ATP = 5-carboxyamino-1-(5-phospho-D-ribosyl)imidazole + ADP + phosphate + 2 H(+) [RHEA:19317]
Step 2 of 2: 5-(carboxyamino)imidazole ribonucleotide mutase (EC 5.4.99.18). Genes: purE (BLL40_12440, A0A1Q5P1S1)
  5-carboxyamino-1-(5-phospho-D-ribosyl)imidazole + H(+) = 5-amino-1-(5-phospho-D-ribosyl)imidazole-4-carboxylate [RHEA:13193]

Sub-pathway: 5-amino-1-(5-phospho-D-ribosyl)imidazole-4-carboxamide from 5-amino-1-(5-phospho-D-ribosyl)imidazole-4-carboxylate
Step 1 of 2: phosphoribosylaminoimidazolesuccinocarboxamide synthase (EC 6.3.2.6). Genes: purC (BLL40_12425, A0A1Q5P1I7), purC (BLL40_12145, A0A1Q5P1N2)
  5-amino-1-(5-phospho-D-ribosyl)imidazole-4-carboxylate + L-aspartate + ATP = (2S)-2-[5-amino-1-(5-phospho-beta-D-ribosyl)imidazole-4-carboxamido]succinate + ADP + phosphate + 2 H(+) [RHEA:22628]
Step 2 of 2: adenylosuccinate lyase (EC 4.3.2.2). Genes: BLL40_12430 (A0A1Q5P1P4)
  (2S)-2-[5-amino-1-(5-phospho-beta-D-ribosyl)imidazole-4-carboxamido]succinate = 5-amino-1-(5-phospho-beta-D-ribosyl)imidazole-4-carboxamide + fumarate [RHEA:23920]
  N(6)-(1,2-dicarboxyethyl)-AMP = fumarate + AMP [RHEA:16853]

Sub-pathway: formate from 10-formyl-5,6,7,8-tetrahydrofolate
Step 1 of 1: formyltetrahydrofolate deformylase (EC 3.5.1.10). Genes: purU (BLL40_04215, A0A1Q5P5H3)
  (6R)-10-formyltetrahydrofolate + H2O = (6S)-5,6,7,8-tetrahydrofolate + formate + H(+) [RHEA:19833]

Pathway: IMP biosynthesis via de novo pathway (purine metabolism) in Domibacillus mangrovi.
